# Vibrio cholerae infection - Molossus molossus (Pallas's mastiff bat)
KEGG pathway mmf05110
Organism: Molossus molossus (Pallas's mastiff bat) (Eukaryotes > Animals > Mammals > Chiroptera)
Derived from the reference map by orthology, which does not show that the pathway is active here.
Class: Human Diseases > Infectious disease: bacterial

Interactions and regulation (reference wiring, genes placed by orthology):
  ATP6V1A group (ATP6V1A, ATP6V1B2, ATP6V1B1, ATP6V1C2, ATP6V1C1, ATP6V1D, ATP6V1E1, ATP6V1E2, ATP6V1F, ATP6V1G2, ATP6V1G1, ATP6V1G3, ATP6V0E1, ATP6V0E2, ATP6V0A4, TCIRG1, ATP6V0A1, ATP6V0A2, ATP6V0D2, ATP6V0D1, ATP6V1H, ATP6AP1, ATP6V0C, ATP6V0B, 118631186 [ATPeV0E]) activates H+ by phosphorylation.
  ERO1A activates PDIA4.
  GNAS/118618304 [GNAS] activates ADCY3/ADCY9.
  KCNQ1 activates Potassium cation by phosphorylation.
  KCNQ1 activates PRKACA/PRKACB, SLC12A2 and ADCY3/ADCY9 by phosphorylation via 3',5'-Cyclic AMP.
  PRKACA/PRKACB activates ADCY3/ADCY9 by phosphorylation via 3',5'-Cyclic AMP.
  PRKACA/PRKACB activates CFTR by phosphorylation.
  CFTR activates Cl- by phosphorylation.
  SLC12A2 activates Potassium cation, Sodium cation and Cl- by phosphorylation.
  SLC12A2 activates PRKACA/PRKACB and ADCY3/ADCY9 by phosphorylation via 3',5'-Cyclic AMP.
  PRKCA activates PLCG1/PLCG2 by phosphorylation via Diacylglycerol.
  PRKCA activates ACTB/ACTG1 by phosphorylation.

Genes:
  PLCG1 (118618299): 1-phosphatidylinositol 4,5-bisphosphate phosphodiesterase gamma-1 isoform X1 [K01116; EC 3.1.4.11]
  ATP6V1H (118631521): V-type proton ATPase subunit H isoform X1 [K02144]
  ATP6V1A (118617111): V-type proton ATPase catalytic subunit A isoform X1 [K02145; EC 7.1.2.2]
  ATP6V0D2 (118631601): V-type proton ATPase subunit d 2 isoform X1 [K02146]
  ATP6V0D1 (118638493): V-type proton ATPase subunit d 1 [K02146]
  ATP6V1B2 (118615380): V-type proton ATPase subunit B, brain isoform [K02147]
  ATP6V1B1 (118630860): V-type proton ATPase subunit B, kidney isoform [K02147]
  ATP6V1C2 (118630838): V-type proton ATPase subunit C 2 isoform X1 [K02148]
  ATP6V1C1 (118631513): V-type proton ATPase subunit C 1 [K02148]
  ATP6V1D (118631102): V-type proton ATPase subunit D [K02149]
  ATP6V1E1 (118624122): V-type proton ATPase subunit E 1 [K02150]
  ATP6V1E2 (118631000): V-type proton ATPase subunit E 2 [K02150]
  ATP6V1F (118619995): V-type proton ATPase subunit F [K02151]
  ATP6V1G2 (118620917): V-type proton ATPase subunit G 2 [K02152]
  ATP6V1G1 (118629777): V-type proton ATPase subunit G 1 [K02152]
  ATP6V1G3 (118640722): V-type proton ATPase subunit G 3 [K02152]
  ATP6V0E1 (118615733): V-type proton ATPase subunit e 1 isoform X1 [K02153]
  ATP6V0E2 (118619993): V-type proton ATPase subunit e 2 [K02153]
  118631186: V-type proton ATPase subunit e 1-like [K02153]
  ATP6V0A4 (118619825): V-type proton ATPase 116 kDa subunit a [K02154]
  TCIRG1 (118628164): V-type proton ATPase 116 kDa subunit a3 [K02154]
  ATP6V0A1 (118634591): V-type proton ATPase 116 kDa subunit a1 isoform X1 [K02154]
  ATP6V0A2 (118639820): V-type proton ATPase 116 kDa subunit a2 isoform X1 [K02154]
  ATP6V0C (118642810): V-type proton ATPase 16 kDa proteolipid subunit [K02155]
  PRKCA (118633872): protein kinase C alpha type isoform X1 [K02677; EC 2.7.11.13]
  ATP6V0B (118626328): V-type proton ATPase 21 kDa proteolipid subunit isoform X1 [K03661]
  ATP6AP1 (118636215): V-type proton ATPase subunit S1 isoform X1 [K03662]
  PRKACA (118615793): cAMP-dependent protein kinase catalytic subunit alpha [K04345; EC 2.7.11.11]
  PRKACB (118626166): cAMP-dependent protein kinase catalytic subunit beta isoform X1 [K04345; EC 2.7.11.11]
  GNAS (118618303): guanine nucleotide-binding protein G(s) subunit alpha isoforms XLas isoform X1 [K04632]
  118618304: neuroendocrine secretory protein 55-like [K04632]
  KCNQ1 (118643207): potassium voltage-gated channel subfamily KQT member 1 [K04926]
  CFTR (118619948): cystic fibrosis transmembrane conductance regulator [K05031; EC 5.6.1.6]
  ACTB (118616016): actin, cytoplasmic 1 [K05692]
  ACTG1 (118635031): actin, cytoplasmic 2 [K05692]
  TJP1 (118640827): tight junction protein ZO-1 isoform X1 [K05701]
  PLCG2 (118639621): 1-phosphatidylinositol 4,5-bisphosphate phosphodiesterase gamma-2 [K05859; EC 3.1.4.11]
  TJP2 (118629764): tight junction protein ZO-2 isoform X1 [K06098]
  SEC61G (118620017): protein transport protein Sec61 subunit gamma [K07342]
  ARF1 (118615148): ADP-ribosylation factor 1 [K07937]
  118621410: ADP-ribosylation factor 1-like [K07937]
  ADCY3 (118630645): adenylate cyclase type 3 [K08043; EC 4.6.1.1]
  ADCY9 (118642221): adenylate cyclase type 9 [K08049; EC 4.6.1.1]
  SEC61B (118629784): protein transport protein Sec61 subunit beta [K09481]
  PDIA4 (118620368): protein disulfide-isomerase A4 [K09582; EC 5.3.4.1]
  KDELR2 (118615932): ER lumen protein-retaining receptor 2 isoform X1 [K10949]
  KDELR3 (118624704): ER lumen protein-retaining receptor 3 [K10949]
  KDELR1 (118639224): ER lumen protein-retaining receptor 1 [K10949]
  ERO1A (118630894): ERO1-like protein alpha [K10950; EC 1.8.4.-]
  SLC12A2 (118641926): solute carrier family 12 member 2 [K10951]
  SEC61A2 (118615242): protein transport protein Sec61 subunit alpha [K10956]
  SEC61A1 (118618133): protein transport protein Sec61 subunit alpha [K10956]
